# Colorectal cancer - Tachyglossus aculeatus (Australian echidna)
KEGG pathway tacu05210
Organism: Tachyglossus aculeatus (Australian echidna) (Eukaryotes > Animals > Mammals > Monotremata)
Genes are placed on KEGG's reference pathway by orthology. The organism may not use every step.
Only part of this genome's gene assignments is listed here.
Class: Human Diseases > Cancer: specific types

[Interactions and regulation (reference wiring, genes placed by orthology)]
GSK3B has lost its interaction with CTNNB1.
CTNNB1 activates TCF7 group (TCF7, TCF7L1, TCF7L2, LEF1).
TCF7 group induces expression of MYC and CCND1.
KRAS activates PIK3CB group (PIK3CB, PIK3CD, PIK3CA, PIK3R1, PIK3R2, 119939968 [PIK3R1_2_3]), BRAF/RAF1/ARAF and RALGDS.
PIK3CB group activates AKT1/AKT3/AKT2.
AKT1/AKT3/AKT2 phosphorylates GSK3B, BAD and CASP9.
BRAF/RAF1/ARAF phosphorylates MAP2K1/MAP2K2.
MAP2K1/MAP2K2 phosphorylates MAPK3.
MAPK3 phosphorylates JUN, FOS and MYC.
MYC induces expression of CCND1.
FOS induces expression of CCND1.
JUN induces expression of CCND1.
RALGDS activates RALA/RALB.
RALA/RALB activates RAC1 group (RAC1, RAC2, RAC3, RHOA, 119929709 [RHOA]).
RAC1 group activates MAPK8/MAPK10/MAPK9.
The complex of TGFBR1 + TGFBR2 has lost its interaction with SMAD2/SMAD3.
SMAD2/SMAD3 binds SMAD4.
CASP3 activates DCC.
DCC has lost its interaction with the complex of CASP9 + APPL1.
The complex of CASP9 + APPL1 has lost its interaction with CASP3.
BAX inhibits BCL2.
EGF activates EGFR.
EGFR activates GRB2.
EGFR indirectly activates PIK3CB group.
GRB2 activates SOS1/SOS2.
SOS1/SOS2 activates HRAS/KRAS/NRAS.
HRAS/KRAS/NRAS activates BRAF/RAF1/ARAF.
BRAF/RAF1/ARAF activates MAP2K1/MAP2K2 by phosphorylation.
MAP2K1/MAP2K2 activates MAPK3 by phosphorylation.
PIK3CB group activates Phosphatidylinositol-3,4,5-trisphosphate.
Phosphatidylinositol-3,4,5-trisphosphate activates AKT1/AKT3/AKT2.
AKT1/AKT3/AKT2 activates MTOR.
MTOR activates RPS6KB1/RPS6KB2.
PMAIP1 inhibits BCL2.
BCL2L11 inhibits BCL2.
BAD inhibits BCL2.
BBC3 inhibits BCL2.
TP53 has lost its interaction with CDKN1A, GADD45A/GADD45B, BAX, BAK1, DDB2 and POLK.
TGFA activates EGFR.
EREG activates EGFR.
AREG activates EGFR.

[Genes]
PIK3CB (119925316): phosphatidylinositol-4,5-bisphosphate 3-kinase catalytic subunit alpha/beta/delta [K00922; EC 2.7.1.153]
PIK3CD (119928657): phosphatidylinositol-4,5-bisphosphate 3-kinase catalytic subunit alpha/beta/delta [K00922; EC 2.7.1.153]
PIK3CA (119950473): phosphatidylinositol-4,5-bisphosphate 3-kinase catalytic subunit alpha/beta/delta [K00922; EC 2.7.1.153]
APC (119948753): adenomatosis polyposis coli protein [K02085]
APC2 (119950110): adenomatosis polyposis coli protein [K02085]
CTNNB1 (119950402): catenin beta 1 [K02105]
AXIN1 (119942725): axin 1 [K02157]
BAD (119943754): Bcl-2-antagonist of cell death [K02158]
BAX (119933361): apoptosis regulator BAX [K02159]
BCL2 (119948810): apoptosis regulator Bcl-2 [K02161]
CASP3 (119935767): caspase 3 [K02187; EC 3.4.22.56]
TCF7 (119950320): transcription factor 7 [K02620]
119939968: phosphoinositide-3-kinase regulatory subunit alpha/beta/delta [K02649]
PIK3R1 (119944606): phosphoinositide-3-kinase regulatory subunit alpha/beta/delta [K02649]
PIK3R2 (119950141): phosphoinositide-3-kinase regulatory subunit alpha/beta/delta [K02649]
HRAS (119943939): GTPase HRas [K02833]
GSK3B (119938249): glycogen synthase kinase 3 beta [K03083; EC 2.7.11.26]
SOS1 (119919742): son of sevenless [K03099]
SOS2 (119936718): son of sevenless [K03099]
POLK (119944686): DNA polymerase kappa [K03511; EC 2.7.7.7]
EGF (119935692): epidermal growth factor [K04357]
EGFR (119940123): epidermal growth factor receptor [K04361; EC 2.7.10.1]
GRB2 (119921987): growth factor receptor-bound protein 2 [K04364]
BRAF (119933004): B-Raf proto-oncogene serine/threonine-protein kinase [K04365; EC 2.7.11.1]
RAF1 (119950321): RAF proto-oncogene serine/threonine-protein kinase [K04366; EC 2.7.11.1]
MAP2K1 (119946061): mitogen-activated protein kinase kinase 1 [K04368; EC 2.7.12.2]
MAP2K2 (119949207): mitogen-activated protein kinase kinase 2 [K04369; EC 2.7.12.2]
MAPK3 (119942057): mitogen-activated protein kinase 1/3 [K04371; EC 2.7.11.24]
MYC (119940161): Myc proto-oncogene protein [K04377]
FOS (119925518): proto-oncogene protein c-fos [K04379]
AXIN2 (119937660): axin 2 [K04385]
TGFBR2 (119940832): TGF-beta receptor type-2 [K04388; EC 2.7.11.30]
RAC1 (119941935): Ras-related C3 botulinum toxin substrate 1 [K04392]
CASP9 (119928374): caspase 9 [K04399; EC 3.4.22.62]
GADD45A (119933210): growth arrest and DNA-damage-inducible protein [K04402]
GADD45B (119950384): growth arrest and DNA-damage-inducible protein [K04402]
MAPK8 (119925914): mitogen-activated protein kinase 8/9/10 (c-Jun N-terminal kinase) [K04440; EC 2.7.11.24]
MAPK10 (119947643): mitogen-activated protein kinase 8/9/10 (c-Jun N-terminal kinase) [K04440; EC 2.7.11.24]
MAPK9 (119949288): mitogen-activated protein kinase 8/9/10 (c-Jun N-terminal kinase) [K04440; EC 2.7.11.24]
JUN (119933602): transcription factor AP-1 [K04448]
TP53 (119946776): tumor protein p53 [K04451]
AKT1 (119920101): RAC serine/threonine-protein kinase [K04456; EC 2.7.11.1]
AKT3 (119940742): RAC serine/threonine-protein kinase [K04456; EC 2.7.11.1]
AKT2 (119945990): RAC serine/threonine-protein kinase [K04456; EC 2.7.11.1]
TCF7L1 (119939217): transcription factor 7-like 1 [K04490]
TCF7L2 (119937953): transcription factor 7-like 2 [K04491]
LEF1 (119935615): lymphoid enhancer-binding factor 1 [K04492]
SMAD2 (119925444): mothers against decapentaplegic homolog 2 [K04500]
SMAD4 (119925571): mothers against decapentaplegic homolog 4 [K04501]
CCND1 (119943621): G1/S-specific cyclin-D1 [K04503]
119929709: Ras homolog gene family, member A [K04513]
RHOA (119950347): Ras homolog gene family, member A [K04513]
TGFBR1 (119948891): TGF-beta receptor type-1 [K04674; EC 2.7.11.30]
RPS6KB1 (119939109): ribosomal protein S6 kinase beta [K04688; EC 2.7.11.1]
RPS6KB2 (119943361): ribosomal protein S6 kinase beta [K04688; EC 2.7.11.1]
CDKN1A (119930620): cyclin-dependent kinase inhibitor 1A [K06625]
DCC (119925309): deleted in colorectal carcinoma [K06765]
MTOR (119928157): serine/threonine-protein kinase mTOR [K07203; EC 2.7.11.1]
KRAS (119948840): GTPase KRas [K07827]
NRAS (119930533): GTPase NRas [K07828]
RALA (119926907): Ras-related protein Ral-A [K07834]
RALB (119928633): Ras-related protein Ral-B [K07835]
RAC2 (119936808): Ras-related C3 botulinum toxin substrate 2 [K07860]
RAC3 (119923474): Ras-related C3 botulinum toxin substrate 3 [K07861]
RALGDS (119927126): ral guanine nucleotide dissociation stimulator [K08732]
APPL1 (119949795): DCC-interacting protein 13 alpha [K08733]
MLH1 (119920680): DNA mismatch repair protein MLH1 [K08734]
MSH2 (119932463): DNA mismatch repair protein MSH2 [K08735]
MSH3 (119944567): DNA mismatch repair protein MSH3 [K08736]
MSH6 (119932419): DNA mismatch repair protein MSH6 [K08737]
TGFA (119928651): transforming growth factor, alpha [K08774]
ARAF (119929470): A-Raf proto-oncogene serine/threonine-protein kinase [K08845; EC 2.7.11.1]
AREG (119939660): amphiregulin [K09782]
EREG (119939703): epiregulin [K09784]
PMAIP1 (119925787): phorbol-12-myristate-13-acetate-induced protein 1 [K10131]
BBC3 (119945711): Bcl-2-binding component 3 [K10132]
DDB2 (119943269): DNA damage-binding protein 2 [K10140]
TGFB1 (119945909): transforming growth factor beta-1 [K13375]
TGFB2 (119940759): transforming growth factor beta-2 [K13376]
TGFB3 (119921984): transforming growth factor beta-3 [K13377]
BAK1 (119930601): Bcl-2 homologous antagonist/killer [K14021]
BCL2L11 (119944659): Bcl-2-like protein 11 [K16341]
SMAD3 (119945884): mothers against decapentaplegic homolog 3 [K23605]
